Pathway: Sulfur relay system - Rhodococcus antarcticus
KEGG pathway rant04122
Organism: Rhodococcus antarcticus (Prokaryotes > Bacteria > Actinomycetota > Rhodococcus)
Genes are placed on KEGG's reference pathway by orthology. The organism may not use every step.
Class: Genetic Information Processing > Folding, sorting and degradation

Interactions and regulation (reference wiring, genes placed by orthology):
  RHODO2019_04085 [iscS] activates RHODO2019_03265 [TST]/RHODO2019_13345 [TST].
  RHODO2019_14205 [moaD] binds moeZ.
  RHODO2019_14205 [moaD] activates RHODO2019_14215 [MOCS2B].
  RHODO2019_04085 [iscS] activates moeZ.

Genes:
  RHODO2019_04085: cysteine desulfurase [K04487; EC 2.8.1.7]
  RHODO2019_03265: sulfurtransferase [K01011; EC 2.8.1.1, 2.8.1.2]
  RHODO2019_13345: sulfurtransferase [K01011; EC 2.8.1.1, 2.8.1.2]
  mnmA (RHODO2019_04090): tRNA 2-thiouridine(34) synthase MnmA [K00566; EC 2.8.1.13]
  RHODO2019_14215: molybdenum cofactor biosynthesis protein MoaE [K03635; EC 2.8.1.12]
  moaA (RHODO2019_14200): GTP 3',8-cyclase MoaA [K03639; EC 4.1.99.22]
  RHODO2019_14205: MoaD/ThiS family protein [K03636]
  moeZ (RHODO2019_12140): adenylyltransferase/sulfurtransferase MoeZ [K21147; EC 2.7.7.80, 2.7.7.-, 2.8.1.11, 2.8.1.-]
  moaC (RHODO2019_14225): cyclic pyranopterin monophosphate synthase MoaC [K03637; EC 4.6.1.17]
  thiS (RHODO2019_14690): sulfur carrier protein ThiS [K03154]
